A KEGG organism pathway
Organism: Pandoraea apista (Prokaryotes > Bacteria > Betaproteobacteria > Pandoraea)
Genes are placed on KEGG's reference pathway by orthology. The organism may not use every step.

[Reactions]
- Cephalosporin C => (7R)-7-(5-Carboxy-5-oxopentanoyl)aminocephalosporinate. Cephalosporin C + H2O + Oxygen <=> (7R)-7-(5-Carboxy-5-oxopentanoyl)aminocephalosporinate + Ammonia + Hydrogen peroxide (R07400, EC 1.4.3.3). Catalysed by D-amino-acid oxidase: SG18_11395.
- Penicillin => 6-Aminopenicillanate. Penicillin + H2O <=> Carboxylate + 6-Aminopenicillanate (R02170, EC 3.5.1.11). Catalysed by penicillin G amidase: SG18_06400, SG18_20305.

This pathway is Penicillin and cephalosporin biosynthesis - Pandoraea apista.
KEGG pathway papi00311
Class: Metabolism > Biosynthesis of other secondary metabolites
